Chorismate biosynthesis in Kaistella jeonii

Class: Metabolic intermediate biosynthesis. Proteins placed by automatic annotation (unreviewed entries).

Sub-pathway: chorismate from D-erythrose 4-phosphate and phosphoenolpyruvate
Step 3 of 7: 3-dehydroquinate dehydratase (EC 4.2.1.10). Genes: aroQ (OA86_04255, A0A0C1CZI8)
  3-dehydroquinate = 3-dehydroshikimate + H2O [RHEA:21096]
Step 5 of 7: shikimate kinase (EC 2.7.1.71). Genes: aroK (OA86_07705, A0A0C1FLZ8)
  shikimate + ATP = 3-phosphoshikimate + ADP + H(+) [RHEA:13121]
Step 6 of 7: 3-phosphoshikimate 1-carboxyvinyltransferase (EC 2.5.1.19). Genes: OA86_04070 (A0A0C1FDA0)
  3-phosphoshikimate + phosphoenolpyruvate = 5-O-(1-carboxyvinyl)-3-phosphoshikimate + phosphate [RHEA:21256]
Step 7 of 7: chorismate synthase (EC 4.2.3.5). Genes: aroC (OA86_11085, A0A0C1CW18)
  5-O-(1-carboxyvinyl)-3-phosphoshikimate = chorismate + phosphate [RHEA:21020]
